Alpha-ribazole biosynthesis in Solidesulfovibrio aerotolerans

Class: Nucleoside biosynthesis. Proteins placed by automatic annotation (unreviewed entries).

Sub-pathway: alpha-ribazole from 5,6-dimethylbenzimidazole
Step 1 of 2: nicotinate-nucleotide--dimethylbenzimidazole phosphoribosyltransferase (EC 2.4.2.21). Genes: cobT (GTA51_18560, A0A7C9N483)
  5,6-dimethylbenzimidazole + nicotinate beta-D-ribonucleotide = alpha-ribazole 5'-phosphate + nicotinate + H(+) [RHEA:11196]
